Organism: Triticum dicoccoides
Source: MapMan bin assignment (PLAZA 5.0)

Genes assigned to this bin (5):
TRIDC5AG066070, TRIDC2AG039400, TRIDC5BG070920, TRIDC1BG014700, TRIDC1AG011880

MapMan bin: Protein biosynthesis > mRNA quality control > Exon Junction complex (EJC) > core components > component Y14
Identifier: 17.3.1.1.3
Parent bin: Protein biosynthesis > mRNA quality control > Exon Junction complex (EJC) > core components
